# CCL1
Organism: Pan troglodytes

Receptors in cell-cell communication lists:
1. ACKR1 (Atypical chemokine receptor 1): listed by ConnectomeDB2025; inferred from the human pair; PMID 15358176
2. CCR8: listed by ConnectomeDB2025; inferred from the human pair; PMID 10419462, 12645948, 16221874, 9211859